L-histidine degradation into L-glutamate in Parasphingopyxis lamellibrachiae

Class: Amino-acid degradation. Proteins placed by automatic annotation (unreviewed entries).

Sub-pathway: N-formimidoyl-L-glutamate from L-histidine
Step 1 of 3: histidine ammonia-lyase (EC 4.3.1.3). Genes: hutH (DFR46_2826, A0A3D9FJJ0)
  L-histidine = trans-urocanate + NH4(+) [RHEA:21232]
Step 2 of 3: urocanate hydratase (EC 4.2.1.49). Genes: hutU (DFR46_2827, A0A3D9FJ80)
  4-imidazolone-5-propanoate = trans-urocanate + H2O [RHEA:13101]
Step 3 of 3: imidazolonepropionase (EC 3.5.2.7). Genes: hutI (DFR46_2825, A0A3D9FL29)
  4-imidazolone-5-propanoate + H2O = N-formimidoyl-L-glutamate [RHEA:23660]

Sub-pathway: L-glutamate from N-formimidoyl-L-glutamate (hydrolase route)
Step 1 of 1: formimidoylglutamase (EC 3.5.3.8). Genes: hutG (DFR46_2828, A0A3D9FIZ5)
  N-formimidoyl-L-glutamate + H2O = formamide + L-glutamate [RHEA:22492]
